Pathway: beta-Alanine metabolism - Paenimyroides aestuarii
KEGG pathway paae00410
Organism: Paenimyroides aestuarii (Prokaryotes > Bacteria > Bacteroidota > Paenimyroides)
The steps and any description are KEGG's general ones. This genome's genes are matched to them by orthology.
Class: Metabolism > Metabolism of other amino acids

Reactions
* beta-Alanine => Pantothenate. ATP + (R)-Pantoate + beta-Alanine <=> AMP + Diphosphate + Pantothenate (R02473, EC 6.3.2.1). Catalysed by pantoate--beta-alanine ligase: panC (NPX36_05955).
* L-Aspartate => beta-Alanine. L-Aspartate <=> beta-Alanine + CO2 (R00489, EC 4.1.1.11). Catalysed by aspartate 1-decarboxylase: NPX36_05960.
* 3-Aminopropanal => beta-Alanine. 3-Aminopropanal + NAD+ + H2O <=> beta-Alanine + NADH + H+ (R00904, EC 1.2.1.3). Catalysed by aldehyde dehydrogenase (NAD+): NPX36_07930.
* 4-Aminobutyraldehyde => 4-Aminobutanoate. 4-Aminobutyraldehyde + NAD+ + H2O <=> 4-Aminobutanoate + NADH + H+ (R02549, EC 1.2.1.3). Catalysed by aldehyde dehydrogenase (NAD+): NPX36_07930.
